# Coenzyme metabolism > NAD/NADP biosynthesis > de-novo pathway > aspartate oxidase

Organism: Oryza sativa Kitaake
Source: MapMan bin assignment (PLAZA 5.0)

Genes assigned to this bin (1):
- OsKitaake02g028400

Identifier: 7.9.1.1
Parent bin: Coenzyme metabolism > NAD/NADP biosynthesis > de-novo pathway
